Pathway: Ribosome - Burkholderia cenocepacia H111
KEGG pathway bceo03010
Organism: Burkholderia cenocepacia H111 (Prokaryotes > Bacteria > Betaproteobacteria > Burkholderia)
Derived from the reference map by orthology, which does not show that the pathway is active here.
Class: Genetic Information Processing > Translation

[Genes]
  rpsA (I35_0913): SSU ribosomal protein S1p [K02945]
  rpsB (I35_2017): SSU ribosomal protein S2p (SAe) [K02967]
  rpsC (I35_0230): SSU ribosomal protein S3p (S3e) [K02982]
  rpsD (I35_0249): SSU ribosomal protein S4p (S9e) [K02986]
  rpsE (I35_0241): SSU ribosomal protein S5p (S2e) [K02988]
  rpsF (I35_1865): SSU ribosomal protein S6p [K02990]
  rpsG (I35_0220): SSU ribosomal protein S7p (S5e) [K02992]
  rpsH (I35_0238): SSU ribosomal protein S8p (S15Ae) [K02994]
  rpsI (I35_0528): SSU ribosomal protein S9p (S16e) [K02996]
  rpsJ (I35_0223): SSU ribosomal protein S10p (S20e) [K02946]
  rpsK (I35_0248): SSU ribosomal protein S11p (S14e) [K02948]
  rpsL (I35_0219): SSU ribosomal protein S12p (S23e) [K02950]
  rpsM (I35_0247): SSU ribosomal protein S13p (S18e) [K02952]
  rpsN (I35_0237): SSU ribosomal protein S14p (S29e) ##Zinc-independent [K02954]
  rpsO (I35_2273): SSU ribosomal protein S15p (S13e) [K02956]
  rpsP (I35_0935): SSU ribosomal protein S16p [K02959]
  rpsQ (I35_0233): SSU ribosomal protein S17p (S11e) [K02961]
  rpsR (I35_1863): SSU ribosomal protein S18p [K02963]
  rpsS (I35_0228): SSU ribosomal protein S19p (S15e) [K02965]
  I35_2622: SSU ribosomal protein S20p [K02968]
  rpsU (I35_4833): SSU ribosomal protein S21p [K02970]
  rpsU (I35_0122): SSU ribosomal protein S21p [K02970]
  rplA (I35_0213): LSU ribosomal protein L1p (L10Ae) [K02863]
  rplB (I35_0227): LSU ribosomal protein L2p (L8e) [K02886]
  rplC (I35_0224): LSU ribosomal protein L3p (L3e) [K02906]
  rplD (I35_0225): LSU ribosomal protein L4p (L1e) [K02926]
  rplE (I35_0236): LSU ribosomal protein L5p (L11e) [K02931]
  rplF (I35_0239): LSU ribosomal protein L6p (L9e) [K02933]
  rplL (I35_0215): LSU ribosomal protein L7/L12 (P1/P2) [K02935]
  rplI (I35_1862): LSU ribosomal protein L9p [K02939]
  rplJ (I35_0214): LSU ribosomal protein L10p (P0) [K02864]
  rplK (I35_0212): LSU ribosomal protein L11p (L12e) [K02867]
  rplM (I35_0527): LSU ribosomal protein L13p (L13Ae) [K02871]
  rplN (I35_0234): LSU ribosomal protein L14p (L23e) [K02874]
  I35_0243: LSU ribosomal protein L15p (L27Ae) [K02876]
  rplP (I35_0231): LSU ribosomal protein L16p (L10e) [K02878]
  rplQ (I35_0251): LSU ribosomal protein L17p [K02879]
  rplR (I35_0240): LSU ribosomal protein L18p (L5e) [K02881]
  rplS (I35_0938): LSU ribosomal protein L19p [K02884]
  rplT (I35_1383): LSU ribosomal protein L20p [K02887]
  rplU (I35_0433): LSU ribosomal protein L21p [K02888]
  rplV (I35_0229): LSU ribosomal protein L22p (L17e) [K02890]
  rplW (I35_0226): LSU ribosomal protein L23p (L23Ae) [K02892]
  rplX (I35_0235): LSU ribosomal protein L24p (L26e) [K02895]
  I35_2870: LSU ribosomal protein L25p [K02897]
  rpmA (I35_0434): LSU ribosomal protein L27p [K02899]
  rpmB (I35_2573): LSU ribosomal protein L28p [K02902]
  rpmC (I35_0232): LSU ribosomal protein L29p (L35e) [K02904]
  rpmD (I35_0242): 50S ribosomal protein L30 [K02907]
  rpmE2 (I35_1824): LSU ribosomal protein L31p [K02909]
  rpmF (I35_0987): LSU ribosomal protein L32p [K02911]
  rpmG (I35_2574): LSU ribosomal protein L33p [K02913]
  rpmH (I35_3243): LSU ribosomal protein L34p [K02914]
  rpmI (I35_1382): LSU ribosomal protein L35p [K02916]
  rpmJ (I35_0246): LSU ribosomal protein L36p [K02919]
  I35_r003: 16S ribosomal RNA [K01977]
  I35_r107: 16S ribosomal RNA [K01977]
  I35_r013: 16S ribosomal RNA [K01977]
  I35_r058: 16S ribosomal RNA [K01977]
  rRNA (I35_r206): 16S Ribosomal RNA; ssuRNA; SSU ribosomal RNA [K01977]
  rRNA (I35_r205): Small Subunit Ribosomal RNA; ssuRNA; SSU ribosomal RNA [K01977]
  I35_r068: 16S ribosomal RNA [K01977]
  rRNA (I35_r201): Large Subunit Ribosomal RNA; lsuRNA; LSU ribosomal RNA [K01980]
  I35_r006: 23S ribosomal RNA [K01980]
  rRNA (I35_r202): 23S, Large Subunit Ribosomal RNA; lsuRNA; LSU ribosomal RNA [K01980]
  I35_r057: 23S ribosomal RNA [K01980]
  I35_r104: 23S ribosomal RNA [K01980]
  I35_r016: 23S ribosomal RNA [K01980]
  I35_r067: 23S ribosomal RNA [K01980]
  I35_r056: 5S RNA [K01985]
  I35_r007: 5S ribosomal RNA [K01985]
  rRNA (I35_r200): 5S RNA [K01985]
  I35_r103: 5S ribosomal RNA [K01985]
  I35_r017: 5S RNA [K01985]
